Amino acid metabolism > biosynthesis > aspartate family > aspartate-derived amino acids > methionine > S-methylmethionine cycle
Galdieria sulphuraria, MapMan bin assignment (Mercator4 X4, Ensembl Plants 39)

Identifier: 4.1.2.2.6.3
Parent bin: Amino acid metabolism > biosynthesis > aspartate family > aspartate-derived amino acids > methionine
Child terms with annotated genes: Amino acid metabolism > biosynthesis > aspartate family > aspartate-derived amino acids > methionine > S-methylmethionine cycle > homocysteine S-methyltransferase (1)

Amino acid metabolism > biosynthesis > aspartate family > aspartate-derived amino acids > methionine > S-methylmethionine cycle > homocysteine S-methyltransferase (1):
- Gasu_25460 (homocysteine S-methyltransferase)
